Nucleotide Salvage Pathway in Brachybacterium nesterenkovii CIP104813
Subsystem of EMBL GEMs Brachybacterium nesterenkovii CIP104813, a genome-scale metabolic model of Brachybacterium nesterenkovii CIP104813. It holds 75 reactions and 39 genes.
The model file names no subsystems; reactions are grouped by the subsystem or pathway that their identifiers have in BiGG, VMH, KEGG or MetaCyc, so a group may be only a fragment of its pathway.

1. Adenosine deaminase, EC 3.5.4.4
   Adenosine + H+ + H2O → Inosine + Ammonium  (cytosol)
   Genes: WP_087102245.1 or WP_087105219.1

2. Purine-nucleoside phosphorylase (Inosine), EC 2.4.2.15
   Inosine + Phosphate ⇌ Hypoxanthine + Alpha-D-Ribose 1-phosphate  (cytosol)
   Genes: WP_087103466.1 or WP_087104059.1

3. Hypoxanthine phosphoribosyltransferase (Hypoxanthine), EC 2.4.2.8
   Hypoxanthine + 5-Phospho-alpha-D-ribose 1-diphosphate → IMP + Diphosphate  (cytosol)
   Genes: WP_087103771.1 or WP_087104121.1

4. Purine-nucleoside phosphorylase (Deoxyinosine), EC 2.4.2.4
   Deoxyinosine + Phosphate ⇌ 2-Deoxy-D-ribose 1-phosphate + Hypoxanthine  (cytosol)
   Genes: WP_087103466.1 or WP_087104059.1

5. Deoxyuridine phosphorylase, EC 2.4.2.4
   Deoxyuridine + Phosphate ⇌ 2-Deoxy-D-ribose 1-phosphate + Uracil  (cytosol)
   Genes: WP_087104059.1

6. Purine-nucleoside phosphorylase (Deoxyadenosine), EC 2.4.2.1
   Deoxyadenosine + Phosphate ⇌ 2-Deoxy-D-ribose 1-phosphate + Adenine  (cytosol)
   Genes: WP_087103466.1 or WP_087104059.1

7. Purine-nucleoside phosphorylase (Deoxyguanosine), EC 2.4.2.4
   Deoxyguanosine + Phosphate ⇌ 2-Deoxy-D-ribose 1-phosphate + Guanine  (cytosol)
   Genes: WP_087103466.1 or WP_087104059.1

8. Thymidine phosphorylase, EC 2.4.2.4
   Phosphate + Thymidine ⇌ 2-Deoxy-D-ribose 1-phosphate + Thymine  (cytosol)
   Genes: WP_087105132.1

9. Guanine phosphoribosyltransferase, EC 2.4.2.8
   Guanine + 5-Phospho-alpha-D-ribose 1-diphosphate → GMP + Diphosphate  (cytosol)
   Genes: WP_087102671.1 or WP_087103771.1 or WP_087104121.1

10. Guanylate kinase (GMP:ATP), EC 2.7.4.8
   ATP + GMP ⇌ ADP + GDP  (cytosol)
   Genes: WP_087102312.1

11. Purine-nucleoside phosphorylase (Guanosine), EC 2.4.2.15
   Guanosine + Phosphate ⇌ Guanine + Alpha-D-Ribose 1-phosphate  (cytosol)
   Genes: WP_087103466.1 or WP_087104059.1

12. Purine-nucleoside phosphorylase (Adenosine), EC 2.4.2.1
   Adenosine + Phosphate ⇌ Adenine + Alpha-D-Ribose 1-phosphate  (cytosol)
   Genes: WP_087103466.1 or WP_087104059.1

13. Adenine phosphoribosyltransferase, EC 2.4.2.8
   Adenine + 5-Phospho-alpha-D-ribose 1-diphosphate → AMP + Diphosphate  (cytosol)
   Genes: WP_087102671.1

14. Purine-nucleoside phosphorylase (Xanthosine), EC 2.4.2.1
   Phosphate + Xanthosine ⇌ Alpha-D-Ribose 1-phosphate + Xanthine  (cytosol)
   Genes: WP_087103466.1 or WP_087104059.1

15. Xanthine phosphoribosyltransferase, EC 2.4.2.8
   5-Phospho-alpha-D-ribose 1-diphosphate + Xanthine → Diphosphate + Xanthosine 5'-phosphate  (cytosol)
   Genes: WP_087103771.1

16. Uracil phosphoribosyltransferase, EC 2.4.2.9
   5-Phospho-alpha-D-ribose 1-diphosphate + Uracil → Diphosphate + UMP  (cytosol)
   Genes: WP_087101543.1 or WP_087102326.1

17. UMP kinase, EC 2.7.4.4
   ATP + UMP ⇌ ADP + UDP  (cytosol)
   Genes: WP_087102554.1 or WP_087104131.1 or WP_087104865.1

18. Adenylate kinase, EC 2.7.4.3
   AMP + ATP ⇌ 2 ADP  (cytosol)
   Genes: WP_087105256.1

19. Adentylate kinase (GTP), EC 2.7.4.4
   AMP + GTP ⇌ ADP + GDP  (cytosol)
   Genes: WP_087105256.1

20. Adenylate cyclase, EC 4.6.1.1
   ATP → CAMP + Diphosphate  (cytosol)
   Genes: WP_087103445.1 or WP_087104978.1

21. 3',5'-cyclic-nucleotide phosphodiesterase, EC 3.1.4.53
   CAMP + H2O → AMP + H+  (cytosol)
   Genes: WP_087104243.1

22. Adenosine kinase, EC 2.7.1.74
   Adenosine + ATP → ADP + AMP + H+  (cytosol)
   Genes: WP_087103007.1 or WP_087105256.1

23. Ap4A synthetase, EC 2.7.7
   2 ATP + H+ → P1,P4-Bis(5'-adenosyl) tetraphosphate + Diphosphate  (cytosol)
   Genes: WP_087104133.1

24. Ap4A hydrolase, EC 3.6.1.41
   P1,P4-Bis(5'-adenosyl) tetraphosphate + H2O → 2 ADP + 2 H+  (cytosol)

25. ATP amine hydrolysis (spontaneous), EC 3.5.4.18
   ATP + H+ + H2O → ITP + Ammonium  (cytosol)
   Genes: none (spontaneous)

26. Adentylate kinase (ITP)
   AMP + ITP ⇌ ADP + IDP  (cytosol)
   Genes: WP_087105256.1

27. Nucleoside-triphosphatase (ITP), EC 3.6.1.5
   H2O + ITP → H+ + IDP + Phosphate  (cytosol)
   Genes: WP_087104586.1

28. Nucleoside triphosphate pyrophosphorylase (itp), EC 3.6.1.8
   H2O + ITP → H+ + IMP + Diphosphate  (cytosol)
   Genes: WP_087102232.1 or WP_087105131.1

29. Cytosine deaminase, EC 3.5.4.1
   Cytosine + H+ + H2O → Ammonium + Uracil  (cytosol)
   Genes: WP_087101585.1 or WP_087104999.1

30. Cytidine deaminase, EC 3.5.4.5
   Cytidine + H+ + H2O → Ammonium + Uridine  (cytosol)
   Genes: WP_087105133.1

31. Uridine kinase  ATPUridine, EC 2.7.1.48
   ATP + Uridine → ADP + H+ + UMP  (cytosol)

32. Cytidylate kinase (CMP), EC 2.7.4.25
   ATP + CMP ⇌ ADP + CDP  (cytosol)
   Genes: WP_087104131.1 or WP_087104865.1

33. Nucleoside-diphosphate kinase (ATP:CDP), EC 2.7.4.6
   ATP + CDP ⇌ ADP + CTP  (cytosol)
   Genes: WP_087102511.1

34. Nucleoside-triphosphatase (CTP), EC 3.6.1.5
   CTP + H2O → CDP + H+ + Phosphate  (cytosol)
   Genes: WP_087104586.1

35. Ribonucleoside-diphosphate reductase (CDP), EC 1.17.4.1
   CDP + Reduced thioredoxin → DCDP + H2O + Oxidized thioredoxin  (cytosol)
   Genes: WP_087102681.1 or (WP_087101496.1 and WP_087101511.1)

36. Cytidylate kinase (dCMP), EC 2.7.4.25
   ATP + DCMP ⇌ ADP + DCDP  (cytosol)
   Genes: WP_087104865.1

37. Nucleoside-diphosphate kinase (ATP:dCDP), EC 2.7.4.6
   ATP + DCDP ⇌ ADP + DCTP  (cytosol)
   Genes: WP_087102511.1

38. DCTP deaminase, EC 3.5.4.13
   DCTP + H+ + H2O → DUTP + Ammonium  (cytosol)
   Genes: WP_087102194.1

39. DUTP diphosphatase, EC 3.6.1.23
   DUTP + H2O → DUMP + H+ + Diphosphate  (cytosol)
   Genes: WP_087102754.1

40. Uridylate kinase (dUMP), EC 2.7.4.9
   ATP + DUMP ⇌ ADP + DUDP  (cytosol)
   Genes: WP_087104865.1

41. Nucleoside-diphosphate kinase (ATP:dUDP), EC 2.7.4.6
   ATP + DUDP ⇌ ADP + DUTP  (cytosol)
   Genes: WP_087102511.1

42. Nucleoside triphosphate pyrophosphorylase (dctp), EC 3.6.1.65
   DCTP + H2O → DCMP + H+ + Diphosphate  (cytosol)
   Genes: WP_087104406.1 or WP_087105131.1

43. Nucleoside triphosphate pyrophosphorylase (ctp), EC 3.6.1.8
   CTP + H2O → CMP + H+ + Diphosphate  (cytosol)
   Genes: WP_087104406.1 or WP_087105131.1

44. Deoxyadenosine deaminase, EC 3.5.4.4
   Deoxyadenosine + H+ + H2O → Deoxyinosine + Ammonium  (cytosol)
   Genes: WP_087102245.1 or WP_087105219.1

45. Deoxyuridine kinase (ATP:Deoxyuridine), EC 2.7.1.21
   ATP + Deoxyuridine → ADP + DUMP + H+  (cytosol)
   Genes: WP_087104485.1

46. GTP diphosphohydrolase, EC 3.6.1.5
   GTP + 2 H2O → GMP + 2 H+ + 2 Phosphate  (cytosol)
   Genes: WP_087102673.1

47. GTP amine hydrolysis (spontaneous)
   GTP + H+ + H2O → Ammonium + XTP  (cytosol)
   Genes: none (spontaneous)

48. Nucleoside triphosphate pyrophosphorylase (xtp), EC 3.6.1.66
   H2O + XTP → H+ + Diphosphate + Xanthosine 5'-phosphate  (cytosol)
   Genes: WP_087102232.1

49. Guanylate cyclase, EC 4.6.1.2
   GTP → 3',5'-Cyclic GMP + Diphosphate  (cytosol)
   Genes: WP_087104978.1

50. 3',5'-cyclic-nucleotide phosphodiesterase, EC 3.1.4.35
   3',5'-Cyclic GMP + H2O → GMP + H+  (cytosol)
   Genes: WP_087104243.1

51. Nucleoside-diphosphate kinase (ATP:GDP), EC 2.7.4.6
   ATP + GDP ⇌ ADP + GTP  (cytosol)
   Genes: WP_087102511.1

52. Nucleoside-diphosphate kinase (ATP:UDP), EC 2.7.4.6
   ATP + UDP ⇌ ADP + UTP  (cytosol)
   Genes: WP_087102511.1

53. Nucleoside triphosphate pyrophosphorylase (utp), EC 3.6.1.8
   H2O + UTP → H+ + Diphosphate + UMP  (cytosol)
   Genes: WP_087105131.1

54. Nicotinate-nucleotide adenylyltransferase, EC 2.7.7.18
   ATP + H+ + Nicotinate D-ribonucleotide ⇌ Deamino-NAD+ + Diphosphate  (cytosol)
   Genes: WP_087104505.1

55. Nucleoside-triphosphatase (GTP), EC 3.6.5.6
   GTP + H2O → GDP + H+ + Phosphate  (cytosol)
   Genes: WP_087104586.1

56. Nucleoside triphosphate pyrophosphorylase (gtp), EC 3.6.1.8
   GTP + H2O → GMP + H+ + Diphosphate  (cytosol)
   Genes: WP_087105131.1

57. Nucleoside triphosphate pyrophosphorylase (atp), EC 3.6.1.8
   ATP + H2O → AMP + H+ + Diphosphate  (cytosol)
   Genes: WP_087105131.1

58. Nucleoside triphosphate tripolyhydrolase
   GTP + H2O → Guanosine + Inorganic triphosphate  (cytosol)
   Genes: WP_087101895.1

59. Ribonucleoside-diphosphate reductase (ADP), EC 1.17.4.1
   ADP + Reduced thioredoxin → DADP + H2O + Oxidized thioredoxin  (cytosol)
   Genes: WP_087102681.1

60. Deoxyadenylate kinase, EC 2.7.4.3
   ATP + DAMP ⇌ ADP + DADP  (cytosol)
   Genes: WP_087104652.1 or WP_087105256.1

61. Nucleoside-diphosphate kinase (ATP:dADP), EC 2.7.4.6
   ATP + DADP ⇌ ADP + DATP  (cytosol)
   Genes: WP_087102511.1

62. DATP amine hydrolysis (spontaneous)
   DATP + H+ + H2O → DITP + Ammonium  (cytosol)
   Genes: none (spontaneous)

63. Nucleoside triphosphate pyrophosphorylase (ditp), EC 3.6.1.66
   DITP + H2O → DIMP + H+ + Diphosphate  (cytosol)
   Genes: WP_087102232.1 or WP_087105131.1

64. 5'-nucleotidase (dIMP)
   DIMP + H2O → Deoxyinosine + Phosphate  (cytosol)

65. Nucleoside triphosphate pyrophosphorylase (datp), EC 3.6.1.19
   DATP + H2O → DAMP + H+ + Diphosphate  (cytosol)
   Genes: WP_087105131.1

66. Ribonucleoside-diphosphate reductase (GDP), EC 1.17.4.1
   GDP + Reduced thioredoxin → DGDP + H2O + Oxidized thioredoxin  (cytosol)
   Genes: WP_087102681.1 or (WP_087101496.1 and WP_087101511.1)

67. Deoxyguanylate kinase (dGMP:ATP), EC 2.7.4.8
   ATP + DGMP ⇌ ADP + DGDP  (cytosol)
   Genes: WP_087102312.1

68. Nucleoside-diphosphate kinase (ATP:dGDP), EC 2.7.4.6
   ATP + DGDP ⇌ ADP + DGTP  (cytosol)
   Genes: WP_087102511.1

69. Nucleoside triphosphate pyrophosphorylase (dgtp), EC 3.6.1.19
   DGTP + H2O → DGMP + H+ + Diphosphate  (cytosol)
   Genes: WP_087105131.1

70. Nucleoside triphosphate tripolyhydrolase, EC 3.1.5.1
   DGTP + H2O → Deoxyguanosine + Inorganic triphosphate  (cytosol)
   Genes: WP_087101895.1

71. Ribonucleoside-diphosphate reductase (UDP), EC 1.17.4.1
   Reduced thioredoxin + UDP → DUDP + H2O + Oxidized thioredoxin  (cytosol)
   Genes: WP_087102681.1

72. Thymidine kinase (ATP:thymidine), EC 2.7.1.21
   ATP + Thymidine → ADP + DTMP + H+  (cytosol)
   Genes: WP_087104485.1

73. DTMP kinase, EC 2.7.4.9
   ATP + DTMP ⇌ ADP + DTDP  (cytosol)
   Genes: WP_087101726.1

74. Nucleoside-diphosphate kinase (ATP:dTDP), EC 2.7.4.6
   ATP + DTDP ⇌ ADP + DTTP  (cytosol)
   Genes: WP_087102511.1

75. Nucleoside triphosphate pyrophosphorylase (dttp), EC 3.6.1.19
   DTTP + H2O → DTMP + H+ + Diphosphate  (cytosol)
   Genes: WP_087105131.1